Organism: Borreliella valaisiana VS116. Proteins placed by automatic annotation (unreviewed entries).

Member: glucose-6-phosphate isomerase (EC 5.3.1.9). Genes: pgi (BVAVS116_0749, D6RW79)
  alpha-D-glucose 6-phosphate = beta-D-fructose 6-phosphate [RHEA:11816]
Member: triose-phosphate isomerase (EC 5.3.1.1). Genes: tpiA (BVAVS116_0055, D6RWQ3)
  D-glyceraldehyde 3-phosphate = dihydroxyacetone phosphate [RHEA:18585]

Pathway: gluconeogenesis (carbohydrate biosynthesis) in Borreliella valaisiana VS116.
